Organism: Clostridium bovifaecis. Proteins placed by automatic annotation (unreviewed entries).

Sub-pathway: CTP from cytidine
Step 1 of 3: uridine/cytidine kinase (EC 2.7.1.48). Genes: udk (GOM49_09440, A0A6I6EYB4)
  cytidine + ATP = CMP + ADP + H(+) [RHEA:24674]
  uridine + ATP = UMP + ADP + H(+) [RHEA:16825]

Pathway: CTP biosynthesis via salvage pathway (pyrimidine metabolism) in Clostridium bovifaecis.
